# Lipopolysaccharide biosynthesis - Mangrovibacter phragmitis
KEGG pathway mphg00540
Organism: Mangrovibacter phragmitis (Prokaryotes > Bacteria > Enterobacteria > Mangrovibacter)
Derived from the reference map by orthology, which does not show that the pathway is active here.
Class: Metabolism > Glycan biosynthesis and metabolism

Lipopolysaccharide (LPS) is the major component of the outer membrane of Gram-negative bacteria consisting of three domains: a hydrophobic anchor called lipid A, a non-repeating core oligosaccharide (OS) and a repetitive glycan polymer called O-antigen or O-polysaccharide (O-PS). The enzymes for the biosynthesis of lipid A are well conserved among Gram-negative bacterial species. The core OS connecting lipid A with O-antigen is divided into inner and outer parts. Five core types, K-12 and R1-R4, are identified in Escherichia coli, with the common inner part composed of Kdo (ketodeoxyoctulosonic acid) and Hep (heptose) residues and the outer part made of various sugar residues. O-antigen is the most variable part used for serotyping of pathogenic Escherichia coli, where about 170 types are known. All three domains are involved in toxicity, pathogenicity, antimicrobial resistance and other activities.

KDO2-lipid A biosynthesis, Raetz pathway, LpxL-LpxM type (module M00060, complete in this genome):
1. UDP-N-acetyl-alpha-D-glucosamine => UDP-3-O-(3-hydroxytetradecanoyl)-N-acetylglucosamine. (3R)-3-Hydroxytetradecanoyl-[acyl-carrier protein] + UDP-N-acetyl-alpha-D-glucosamine <=> Acyl-carrier protein + UDP-3-O-(3-hydroxytetradecanoyl)-N-acetylglucosamine (R04567, EC 2.3.1.129). Catalysed by UDP-N-acetylglucosamine acyltransferase: lpxA (MPHASIOC01_004437).
2. UDP-3-O-(3-hydroxytetradecanoyl)-N-acetylglucosamine => UDP-3-O-(3-hydroxytetradecanoyl)-D-glucosamine. UDP-3-O-(3-hydroxytetradecanoyl)-N-acetylglucosamine + H2O <=> UDP-3-O-(3-hydroxytetradecanoyl)-D-glucosamine + Acetate (R04587, EC 3.5.1.108). Catalysed by UDP-3-O-[3-hydroxymyristoyl] N-acetylglucosamine deacetylase: lpxC (MPHASIOC01_004268), lpxC (MPHASIOC01_004510).
3. UDP-3-O-(3-hydroxytetradecanoyl)-D-glucosamine => UDP-2,3-bis(3-hydroxytetradecanoyl)glucosamine. UDP-3-O-(3-hydroxytetradecanoyl)-D-glucosamine + (3R)-3-Hydroxytetradecanoyl-[acyl-carrier protein] <=> UDP-2,3-bis(3-hydroxytetradecanoyl)glucosamine + Acyl-carrier protein (R04550, EC 2.3.1.191). Catalysed by UDP-3-O-[3-hydroxymyristoyl] glucosamine N-acyltransferase: lpxD (MPHASIOC01_004439).
4. UDP-2,3-bis(3-hydroxytetradecanoyl)glucosamine => Lipid X. UDP-2,3-bis(3-hydroxytetradecanoyl)glucosamine + H2O <=> UMP + Lipid X (R04549, EC 3.6.1.54). Catalysed by UDP-2,3-diacylglucosamine hydrolase: lpxH (MPHASIOC01_004097).
5. UDP-2,3-bis(3-hydroxytetradecanoyl)glucosamine + Lipid X => Lipid A disaccharide. UDP-2,3-bis(3-hydroxytetradecanoyl)glucosamine + Lipid X <=> UDP + Lipid A disaccharide (R04606, EC 2.4.1.182). Catalysed by lipid-A-disaccharide synthase: lpxB (MPHASIOC01_004436).
6. Lipid A disaccharide => 2,3,2'3'-Tetrakis(3-hydroxytetradecanoyl)-D-glucosaminyl-1,6-beta-D-glucosamine 1,4'-bisphosphate. ATP + Lipid A disaccharide <=> ADP + 2,3,2'3'-Tetrakis(3-hydroxytetradecanoyl)-D-glucosaminyl-1,6-beta-D-glucosamine 1,4'-bisphosphate (R04657, EC 2.7.1.130). Catalysed by tetraacyldisaccharide 4'-kinase: lpxK (MPHASIOC01_000598).
7. 2,3,2'3'-Tetrakis(3-hydroxytetradecanoyl)-D-glucosaminyl-1,6-beta-D-glucosamine 1,4'-bisphosphate => 3-Deoxy-D-manno-octulosonyl-lipid IV(A). 2,3,2'3'-Tetrakis(3-hydroxytetradecanoyl)-D-glucosaminyl-1,6-beta-D-glucosamine 1,4'-bisphosphate + CMP-3-deoxy-D-manno-octulosonate <=> 3-Deoxy-D-manno-octulosonyl-lipid IV(A) + CMP (R04658, EC 2.4.99.12). Catalysed by 3-deoxy-D-manno-octulosonic-acid transferase: waaA (MPHASIOC01_005391).
8. 3-Deoxy-D-manno-octulosonyl-lipid IV(A) => KDO2-lipid IVA. 3-Deoxy-D-manno-octulosonyl-lipid IV(A) + CMP-3-deoxy-D-manno-octulosonate <=> KDO2-lipid IVA + CMP (R05074, EC 2.4.99.13). Catalysed by 3-deoxy-D-manno-octulosonic-acid transferase: waaA.
9. KDO2-lipid IVA => Lauroyl-KDO2-lipid IV(A). Dodecanoyl-[acyl-carrier protein] + KDO2-lipid IVA <=> Lauroyl-KDO2-lipid IV(A) + Acyl-carrier protein (R05146, EC 2.3.1.241). Catalysed by Kdo2-lipid IVA lauroyltransferase/acyltransferase: MPHASIOC01_000805.
10. Lauroyl-KDO2-lipid IV(A) => KDO2-lipid A. Tetradecanoyl-[acp] + Lauroyl-KDO2-lipid IV(A) <=> KDO2-lipid A + Acyl-carrier protein (R05075, EC 2.3.1.243). Catalysed by lauroyl-Kdo2-lipid IVA myristoyltransferase: lpxM (MPHASIOC01_001540).

Further reactions:
1-Dephospho-KDO2-lipid A => 1-PEtN-KDO2-lipid A. Phosphatidylethanolamine + 1-Dephospho-KDO2-lipid A <=> Diacylglycerol + 1-PEtN-KDO2-lipid A (R12202, EC 2.7.8.43). Catalysed by lipid A ethanolaminephosphotransferase: eptA (MPHASIOC01_001092).
Undecaprenyl phosphate alpha-L-Ara4N + 2,3,2'3'-Tetrakis(3-hydroxytetradecanoyl)-D-glucosaminyl-1,6-beta-D-glucosamine 1,4'-bisphosphate => Lipid IIA. Undecaprenyl phosphate alpha-L-Ara4N + 2,3,2'3'-Tetrakis(3-hydroxytetradecanoyl)-D-glucosaminyl-1,6-beta-D-glucosamine 1,4'-bisphosphate <=> Lipid IIA + di-trans,poly-cis-Undecaprenyl phosphate (R09773, EC 2.4.2.43). Catalysed by 4-amino-4-deoxy-L-arabinose transferase: arnT (MPHASIOC01_000346).
Lipid IIA => Lipid IIB. Palmitoylphosphatidylcholine + Lipid IIA <=> 2-Acyl-sn-glycero-3-phosphocholine + Lipid IIB (R12206, EC 2.3.1.251). Catalysed by lipid IVA palmitoyltransferase: pagP (MPHASIOC01_003955).
2,3,2'3'-Tetrakis(3-hydroxytetradecanoyl)-D-glucosaminyl-1,6-beta-D-glucosamine 1,4'-bisphosphate => Lipid IVB. Palmitoylphosphatidylcholine + 2,3,2'3'-Tetrakis(3-hydroxytetradecanoyl)-D-glucosaminyl-1,6-beta-D-glucosamine 1,4'-bisphosphate <=> 2-Acyl-sn-glycero-3-phosphocholine + Lipid IVB (R12187, EC 2.3.1.251). Catalysed by lipid IVA palmitoyltransferase: pagP.
Undecaprenyl phosphate alpha-L-Ara4N + Lipid IVB => Lipid IIB. Undecaprenyl phosphate alpha-L-Ara4N + Lipid IVB <=> Lipid IIB + di-trans,poly-cis-Undecaprenyl phosphate (R12207, EC 2.4.2.43). Catalysed by 4-amino-4-deoxy-L-arabinose transferase: arnT.
Deacyl-lipid IVA => Deacyl-lipid IVB. Palmitoylphosphatidylcholine + Deacyl-lipid IVA <=> 2-Acyl-sn-glycero-3-phosphocholine + Deacyl-lipid IVB (R12200, EC 2.3.1.251). Catalysed by lipid IVA palmitoyltransferase: pagP.
KDO2-lipid IVA => (9Z)-Hexadec-9-enoyl-KDO2-lipid IV(A). Hexadecenoyl-[acyl-carrier protein] + KDO2-lipid IVA <=> (9Z)-Hexadec-9-enoyl-KDO2-lipid IV(A) + Acyl-carrier protein (R10906, EC 2.3.1.242). Catalysed by KDO2-lipid IV(A) palmitoleoyltransferase: lpxP (MPHASIOC01_002886), lpxP (MPHASIOC01_003061).
(9Z)-Hexadec-9-enoyl-KDO2-lipid IV(A) => Palmitoleoyl-myristoyl-KDO2-lipid A. Tetradecanoyl-[acp] + (9Z)-Hexadec-9-enoyl-KDO2-lipid IV(A) <=> Palmitoleoyl-myristoyl-KDO2-lipid A + Acyl-carrier protein (R12197, EC 2.3.1.243). Catalysed by lauroyl-Kdo2-lipid IVA myristoyltransferase: lpxM.
Undecaprenyl phosphate alpha-L-Ara4N + KDO2-lipid A => alpha-Kdo-(2->4)-alpha-Kdo-(2->6)-[4-P-L-Ara4N]-lipid A. KDO2-lipid A + Undecaprenyl phosphate alpha-L-Ara4N <=> alpha-Kdo-(2->4)-alpha-Kdo-(2->6)-[4-P-L-Ara4N]-lipid A + di-trans,poly-cis-Undecaprenyl phosphate (R09781, EC 2.4.2.43). Catalysed by 4-amino-4-deoxy-L-arabinose transferase: arnT.
KDO2-lipid A => KDO2-lipid A 1-diphosphate. di-trans,poly-cis-Undecaprenyl diphosphate + KDO2-lipid A <=> di-trans,poly-cis-Undecaprenyl phosphate + KDO2-lipid A 1-diphosphate (R11186, EC 2.7.4.29). Catalysed by Kdo2-lipid A phosphotransferase: MPHASIOC01_002488.
KDO2-lipid A => PEtN-KDO2-lipid A. Phosphatidylethanolamine + KDO2-lipid A <=> 1,2-Diacyl-sn-glycerol + PEtN-KDO2-lipid A (R11204, EC 2.7.8.42). Catalysed by KDO II ethanolaminephosphotransferase: eptB (MPHASIOC01_000269).
KDO2-lipid A => KDO2-lipid A 1-(2-aminoethyl diphosphate). Phosphatidylethanolamine + KDO2-lipid A <=> Diacylglycerol + KDO2-lipid A 1-(2-aminoethyl diphosphate) (R11555, EC 2.7.8.43). Catalysed by lipid A ethanolaminephosphotransferase: eptA.
KDO2-lipid A 1-(2-aminoethyl diphosphate) => KDO2-lipid A 1,4'-bis(2-aminoethyl diphosphate). Phosphatidylethanolamine + KDO2-lipid A 1-(2-aminoethyl diphosphate) <=> Diacylglycerol + KDO2-lipid A 1,4'-bis(2-aminoethyl diphosphate) (R11557, EC 2.7.8.43). Catalysed by lipid A ethanolaminephosphotransferase: eptA.
KDO2-lipid A => C16-KDO2-lipid A. Palmitoylphosphatidylcholine + KDO2-lipid A <=> 2-Acyl-sn-glycero-3-phosphocholine + C16-KDO2-lipid A (R12211, EC 2.3.1.251). Catalysed by lipid IVA palmitoyltransferase: pagP.
Octadecanoyl-[acyl-carrier protein] + H. pylori KDO2-lipid IVA <=> Stearoyl-KDO2-lipid IVA + Acyl-carrier protein (R12193, EC 2.3.1.-). Catalysed by Kdo2-lipid IVA lauroyltransferase/acyltransferase: MPHASIOC01_000805.
3-Deoxy-D-manno-octulosonyl-lipid IV(A) + CMP-3-deoxy-D-manno-octulosonate <=> Di[3-deoxy-D-manno-octulosonyl]-lipid IV(A) + CMP (R06285, EC 2.4.99.13). Catalysed by 3-deoxy-D-manno-octulosonic-acid transferase: waaA.

Other genes on the map:
MPHASIOC01_004681: phosphoethanolamine--lipid
rfaC (MPHASIOC01_005382): (GenBank) lipopolysaccharide heptosyltransferase RfaC [K02841; EC 2.4.99.23]
rfaF (MPHASIOC01_005381): (GenBank) ADP-heptose--LPS heptosyltransferase RfaF [K02843; EC 2.4.99.24]
rfaQ (MPHASIOC01_005387): (GenBank) putative lipopolysaccharide heptosyltransferase III [K02849; EC 2.4.99.25]
MPHASIOC01_005390: glycosyltransferase [K19354; EC 2.4.1.-]
MPHASIOC01_005388: glycosyltransferase family 4 protein [K02844; EC 2.4.1.-]
MPHASIOC01_005385: O-antigen ligase family protein [K02847; EC 2.4.99.26]

Modules complete in this genome:
KDO2-lipid A biosynthesis, Raetz pathway, LpxL-LpxM type (M00060)
